Viral life cycle - HIV-1 - Harmonia axyridis (harlequin ladybird)
KEGG pathway haxr03250
Organism: Harmonia axyridis (harlequin ladybird) (Eukaryotes > Animals > Insects > Coleoptera)
Projected from a reference pathway through KEGG orthologs, so not all of it need apply to this organism.
Only part of this genome's gene assignments is listed here.
Class: Genetic Information Processing > Information processing in viruses

## Interactions and regulation (reference wiring, genes placed by orthology)
Hrs binds TSG101.
123685078 [TRPO3] binds Cpsf6.
Cpsf6 binds 123685078 [TRPO3].
123681233 [RAN] binds 123679803 [XPO1].
Cdk9 phosphorylates Nelf-A/NELF-B/TH1 and Spt5.

## Genes
123686431: furin [K01349; EC 3.4.21.75]
Cdk9 (123673869): cyclin-dependent kinase 9 [K02211; EC 2.7.11.22, 2.7.11.23]
nej (123684713): E1A/CREB-binding protein [K04498; EC 2.3.1.48]
123679162: histone acetyltransferase [K06062; EC 2.3.1.48]
123681233: GTP-binding nuclear protein Ran-like [K07936]
123673645: peptidyl-prolyl cis-trans isomerase NIMA-interacting 1 [K09578; EC 5.2.1.8]
Snr1 (123674990): SWI/SNF-related matrix-associated actin-dependent regulator of chromatin subfamily B member 1 [K11648]
123672908: E3 SUMO-protein ligase RanBP2 [K12172; EC 2.3.2.-]
Hrs (123681713): hepatocyte growth factor-regulated tyrosine kinase substrate [K12182]
TSG101 (123673551): ESCRT-I complex subunit TSG101 [K12183]
Vps20 (123681867): charged multivesicular body protein 6 [K12195]
ALiX (123671440): programmed cell death 6-interacting protein [K12200]
123679803: exportin-1 [K14290]
123671998: nuclear pore complex protein Nup153 [K14296]
Cpsf6 (123685160): cleavage and polyadenylation specificity factor subunit 6/7 [K14398]
Spt5 (123674510): transcription elongation factor SPT5 [K15172]
Nelf-A (123681342): negative elongation factor A [K15179]
NELF-B (123679689): negative elongation factor B [K15180]
TH1 (123672073): negative elongation factor C/D [K15181]
Su(Tpl) (123670647): RNA polymerase II elongation factor ELL [K15183]
ear (123674730): YEATS domain-containing protein 1/3 [K15187]
123670693: cyclin T [K15188]
123685078: transportin-3 [K15436]
BicD (123681984): protein bicaudal D [K18739]
123680374: PC4 and SFRS1-interacting protein [K25057]
